A KEGG organism pathway
Organism: Sus scrofa (pig) (Eukaryotes > Animals > Mammals > Artiodactyla)
The steps and any description are KEGG's general ones. This genome's genes are matched to them by orthology.

Genes
POLR2B (397001): DNA-directed RNA polymerase II subunit RPB2 [K03010; EC 2.7.7.6]
POLR2A (100737040): LOW QUALITY PROTEIN: DNA-directed RNA polymerase II subunit RPB1 [K03006; EC 2.7.7.6]
POLR2C (100620737): DNA-directed RNA polymerase II subunit RPB3 [K03011]
POLR2J (100521614): DNA-directed RNA polymerase II subunit RPB11-a [K03008]
POLR2D (100737579): DNA-directed RNA polymerase II subunit RPB4 isoform X1 [K03012]
POLR2G (100620235): DNA-directed RNA polymerase II subunit RPB7 [K03015]
POLR2I (414403): DNA-directed RNA polymerase II subunit RPB9 isoform 1 [K03017]
POLR2M (102160778): protein GRINL1A isoform X1 [K21987]
POLR3B (102159905): DNA-directed RNA polymerase III subunit RPC2 isoform X1 [K03021; EC 2.7.7.6]
POLR3A (100156229): DNA-directed RNA polymerase III subunit RPC1 isoform X2 [K03018; EC 2.7.7.6]
POLR1D (100627477): DNA-directed RNA polymerases I and III subunit RPAC2 [K03020]
POLR1C (414414): DNA-directed RNA polymerases I and III subunit RPAC1 isoform X1 [K03027]
POLR3C (100516367): DNA-directed RNA polymerase III subunit RPC3 [K03023]
POLR3D (100154035): DNA-directed RNA polymerase III subunit RPC4 isoform X2 [K03026]
POLR3E (100523894): DNA-directed RNA polymerase III subunit RPC5 isoform X2 [K14721]
POLR3F (100738796): DNA-directed RNA polymerase III subunit RPC6 isoform X2 [K03025]
POLR3GL (100152157): DNA-directed RNA polymerase III subunit RPC7-like [K03024]
POLR3G (100519356): DNA-directed RNA polymerase III subunit RPC7 isoform X1 [K03024]
POLR3H (100157033): DNA-directed RNA polymerase III subunit RPC8 isoform X1 [K03022]
CRCP (100517396): DNA-directed RNA polymerase III subunit RPC9 [K25304]
POLR3K (100521261): DNA-directed RNA polymerase III subunit RPC10 [K03019]
POLR1B (100517151): DNA-directed RNA polymerase I subunit RPA2 [K03002; EC 2.7.7.6]
POLR1A (100518066): DNA-directed RNA polymerase I subunit RPA1 [K02999; EC 2.7.7.6]
POLR1H (100152094): DNA-directed RNA polymerase I subunit RPA12 [K03000]
POLR1G (100622847): DNA-directed RNA polymerase I subunit RPA34 isoform X1 [K25436]
POLR1F (100517907): DNA-directed RNA polymerase I subunit RPA43 [K03004]
POLR1E (100156445): DNA-directed RNA polymerase I subunit RPA49 [K03005]
POLR2E (100623333): DNA-directed RNA polymerases I, II, and III subunit RPABC1 [K03013]
POLR2F (100737214): DNA-directed RNA polymerases I, II, and III subunit RPABC2 [K03014]
POLR2H (100628241): DNA-directed RNA polymerases I, II, and III subunit RPABC3 [K03016]
POLR2K (100524560): DNA-directed RNA polymerases I, II, and III subunit RPABC4 [K03009]
POLR2L (100511241): DNA-directed RNA polymerases I, II, and III subunit RPABC5 [K03007]
100156985: DNA-directed RNA polymerases I, II, and III subunit RPABC5-like [K03007]

Name of this pathway: RNA polymerase - Sus scrofa (pig)
KEGG pathway ssc03020
Class: Genetic Information Processing > Transcription

References
Zhang G et al. Crystal structure of Thermus aquaticus core RNA polymerase at 3.3 A resolution. Cell 98:811-824 (1999) doi:10.1016/S0092-8674(00)81515-9
Cramer P et al. Architecture of RNA polymerase II and implications for the transcription mechanism. Science 288:640-649 (2000) doi:10.1126/science.288.5466.640
Hirata A and Murakami KS. Archaeal RNA polymerase. Curr Opin Struct Biol 19:724-31 (2009) doi:10.1016/j.sbi.2009.10.006
Cramer P et al. Structure of eukaryotic RNA polymerases. Annu Rev Biophys 37:337-52 (2008) doi:10.1146/annurev.biophys.37.032807.130008
Hillen HS et al. Structural Basis of Poxvirus Transcription: Transcribing and Capping Vaccinia Complexes. Cell 179:1525-1536.e12 (2019) doi:10.1016/j.cell.2019.11.023
